Organism: Triticum dicoccoides
Source: MapMan bin assignment (PLAZA 5.0)

Condensin I/II complex (4):
- LOC119269819 (structural maintenance of chromosomes protein 2-1-like)
- LOC119285331 (structural maintenance of chromosomes protein 4-like)
- LOC119348831 (structural maintenance of chromosomes protein 4-like)
- LOC119277825 (structural maintenance of chromosomes protein 2-1-like)

Condensin I complex (8):
TRIDC3AG029820 TRIDC2AG015990 LOC119323354 LOC119329246 LOC119337059 LOC119317901 TRIDC3BG033900 TRIDC2BG019310

Condensin II complex (9):
LOC119305743, LOC119350199, LOC119362789, TRIDC2AG029570, TRIDC2BG033280, TRIDC4AG037010, TRIDC4BG012500, TRIDC5AG068520, TRIDC5BG073880

MapMan bin: Cell cycle organisation > mitosis and meiosis > chromatin condensation
Identifier: 13.3.1
Parent bin: Cell cycle organisation > mitosis and meiosis
Child terms with annotated genes: Cell cycle organisation > mitosis and meiosis > chromatin condensation > condensin I/II complex (4); Cell cycle organisation > mitosis and meiosis > chromatin condensation > condensin I complex (8); Cell cycle organisation > mitosis and meiosis > chromatin condensation > condensin II complex (9)
